Irx5
Organism: Mus musculus (translated from human by orthology)
Identifier: Q9JKQ4
Protein name: Iroquois-class homeodomain protein IRX-5

Regulation collected from pathway and interaction resources:
Ar (Androgen receptor) regulates transcription of Irx5 [HTRIdb; PMID 20610535]
Foxp3 (Forkhead box protein P3) regulates transcription of Irx5 [HTRIdb; PMID 20554955]